Folate biosynthesis in Moellerella wisconsensis W65

Genome GCF_022592395.1 (Gammaproteobacteria); 8 of 9 orthologous groups present.

- FolE, GTP cyclohydrolase I (COG0302; EC 3.5.4.16): MNY66_RS04200 (WP_053908994.1, 219 aa)
  GTP + H2O = 7,8-dihydroneopterin 3'-triphosphate + formate + H(+)
- NIF3, GTP cyclohydrolase II (COG0327; EC 3.5.4.16): MNY66_RS03825 (WP_047255743.1, 247 aa)
  GTP + H2O = 7,8-dihydroneopterin 3'-triphosphate + formate + H(+)
- PhoA, Alkaline phosphatase (COG1785; EC 3.1.3.1): MNY66_RS13415 (WP_053907608.1, 481 aa)
  a phosphate monoester + H2O = an alcohol + phosphate
- FolB, Dihydroneopterin aldolase (COG1539; EC 4.1.2.25): MNY66_RS02385 (WP_072057323.1, 117 aa)
  7,8-dihydroneopterin = 6-hydroxymethyl-7,8-dihydropterin + glycolaldehyde
- FolK, 7,8-dihydro-6-hydroxymethylpterin-pyrophosphokinase (COG0801; EC 2.7.6.3): MNY66_RS12485 (WP_047256890.1, 163 aa)
  6-hydroxymethyl-7,8-dihydropterin + ATP = (7,8-dihydropterin-6-yl)methyl diphosphate + AMP + H(+)
- FolP, Dihydropteroate synthase (COG0294; EC 2.5.1.15): MNY66_RS14365 (WP_047257511.1, 278 aa), MNY66_RS17515 (WP_000034420.1, 263 aa)
  (7,8-dihydropterin-6-yl)methyl diphosphate + 4-aminobenzoate = 7,8-dihydropteroate + diphosphate
- FolC, Folylpolyglutamate synthase/Dihydrofolate synthase (COG0285; EC 6.3.2.12;EC 6.3.2.17): MNY66_RS09965 (WP_241500764.1, 435 aa)
  7,8-dihydropteroate + L-glutamate + ATP = 7,8-dihydrofolate + ADP + phosphate + H(+); (6S)-5,6,7,8-tetrahydrofolyl-(gamma-L-Glu)(n) + L-glutamate + ATP = (6S)-5,6,7,8-tetrahydrofolyl-(gamma-L-Glu)(n+1) + ADP + phosphate + H(+)
- FolA, Dihydrofolate reductase (COG0262; EC 1.5.1.3): MNY66_RS02485 (WP_047255162.1, 161 aa), MNY66_RS17485 (WP_000777554.1, 157 aa)
  (6S)-5,6,7,8-tetrahydrofolate + NADP(+) = 7,8-dihydrofolate + NADPH + H(+)
Not found in this genome: FolE2 (COG1469)
